Chorismate biosynthesis in Prevotella amnii DNF00058

Class: Metabolic intermediate biosynthesis. Proteins placed by automatic annotation (unreviewed entries).

Sub-pathway: chorismate from D-erythrose 4-phosphate and phosphoenolpyruvate
Step 3 of 7: 3-dehydroquinate dehydratase (EC 4.2.1.10). Genes: aroQ (HMPREF9302_04460, A0A096B006)
  3-dehydroquinate = 3-dehydroshikimate + H2O [RHEA:21096]
Step 5 of 7: shikimate kinase (EC 2.7.1.71). Genes: aroK (HMPREF9302_04770, A0A096D3S7)
  shikimate + ATP = 3-phosphoshikimate + ADP + H(+) [RHEA:13121]
Step 6 of 7: 3-phosphoshikimate 1-carboxyvinyltransferase (EC 2.5.1.19). Genes: aroA (HMPREF9302_06830, A0A096AXJ9)
  3-phosphoshikimate + phosphoenolpyruvate = 5-O-(1-carboxyvinyl)-3-phosphoshikimate + phosphate [RHEA:21256]
Step 7 of 7: chorismate synthase (EC 4.2.3.5). Genes: aroC (HMPREF9302_07890, A0A096AW82)
  5-O-(1-carboxyvinyl)-3-phosphoshikimate = chorismate + phosphate [RHEA:21020]
